Organism: Spirodela polyrhiza
Source: MapMan bin assignment (MapMan store resource 545)

Genes assigned to this bin (1):
- spipo30g0008500

MapMan bin: Cell division > DNA replication > telomere replication > telomerase ribonucleoprotein complex > associated component POT
Identifier: 13.1.5.1.2
Parent bin: Cell division > DNA replication > telomere replication > telomerase ribonucleoprotein complex
